A KEGG organism pathway
Organism: Sinocyclocheilus anshuiensis (Eukaryotes > Animals > Fishes > Cypriniformes)
Derived from the reference map by orthology, which does not show that the pathway is active here.

Reaction sequence 1:
1. L-Ornithine <=> L-Glutamate 5-semialdehyde. L-Ornithine + 2-Oxoglutarate <=> L-Glutamate 5-semialdehyde + L-Glutamate (R00667, EC 2.6.1.13). Catalysed by ornithine--oxo-acid transaminase: oat (107674411), 107684577.
2. L-Glutamate 5-semialdehyde <=> (S)-1-Pyrroline-5-carboxylate. L-Glutamate 5-semialdehyde <=> (S)-1-Pyrroline-5-carboxylate + H2O (R03314). Non-enzymatic.
3. (S)-1-Pyrroline-5-carboxylate <=> L-Proline. L-Proline + NAD+ <=> (S)-1-Pyrroline-5-carboxylate + NADH + H+ (R01248, EC 1.5.1.2). Catalysed by pyrroline-5-carboxylate reductase: 107657373, 107671247, pycr3 (107672945), 107675279. Alternatively: L-Proline + NADP+ <=> (S)-1-Pyrroline-5-carboxylate + NADPH + H+ (R01251, EC 1.5.1.2). Catalysed by pyrroline-5-carboxylate reductase: 107657373, 107671247, pycr3, 107675279.
4. L-Proline => (S)-1-Pyrroline-5-carboxylate. L-Proline + Quinone <=> (S)-1-Pyrroline-5-carboxylate + Hydroquinone (R01253, EC 1.5.5.2). Catalysed by proline dehydrogenase: prodha (107661597), prodhb (107704395).

Reaction sequence 2:
1. L-Arginine <=> Guanidinoacetate. L-Arginine + Glycine <=> L-Ornithine + Guanidinoacetate (R00565, EC 2.1.4.1). Catalysed by glycine amidinotransferase: 107665388, gatm (107703934).
2. Guanidinoacetate => Creatine. S-Adenosyl-L-methionine + Guanidinoacetate <=> S-Adenosyl-L-homocysteine + Creatine (R01883, EC 2.1.1.2). Catalysed by guanidinoacetate N-methyltransferase: 107680536, 107685360.
3. Creatine => Phosphocreatine. ATP + Creatine <=> ADP + Phosphocreatine (R01881, EC 2.7.3.2). Catalysed by creatine kinase: 107661454, 107665780, 107678527, 107683986, 107696262, 107698148, ckmt2b (107699724), ckbb (107701488), 107704148; creatine kinase M-type: 107683830, ckmb (107690449), ckma (107693439), 107700235, 107702254.
4. Phosphocreatine => Creatinine. Phosphocreatine <=> Creatinine + Orthophosphate (R07420). Non-enzymatic.

Reaction sequence 3:
1. L-Glutamate => L-Glutamyl 5-phosphate. ATP + L-Glutamate <=> ADP + L-Glutamyl 5-phosphate (R00239, EC 2.7.2.11). Catalysed by delta-1-pyrroline-5-carboxylate synthetase: 107684039, 107702454.
2. L-Glutamyl 5-phosphate => L-Glutamate 5-semialdehyde. L-Glutamate 5-semialdehyde + Orthophosphate + NADP+ <=> L-Glutamyl 5-phosphate + NADPH + H+ (R03313, EC 1.2.1.41). Catalysed by delta-1-pyrroline-5-carboxylate synthetase: 107684039, 107702454.
3. L-Glutamate 5-semialdehyde <=> (S)-1-Pyrroline-5-carboxylate. L-Glutamate 5-semialdehyde <=> (S)-1-Pyrroline-5-carboxylate + H2O (R03314). Non-enzymatic.
4. (S)-1-Pyrroline-5-carboxylate <=> L-Proline. Reaction R01251 (107657373, 107671247, pycr3, 107675279), as in step 3 of reaction sequence 1.

Reaction sequence 4:
1. L-Arginine => L-Ornithine. L-Arginine + H2O <=> L-Ornithine + Urea (R00551, EC 3.5.3.1). Catalysed by arginase: 107654916, arg2 (107675544), 107675670, arg1 (107684785).
2. L-Ornithine => Putrescine. L-Ornithine <=> Putrescine + CO2 (R00670, EC 4.1.1.17). Catalysed by ornithine decarboxylase: 107687839, 107687948.

Reaction sequence 5 (genes listed for only part of it):
1. Putrescine => N-Acetylputrescine. Reaction R01156. No gene is listed for this step.
2. N-Acetylputrescine => N4-Acetylaminobutanal. N-Acetylputrescine + H2O + Oxygen <=> N4-Acetylaminobutanal + Ammonia + Hydrogen peroxide (R04025, EC 1.4.3.4). Catalysed by monoamine oxidase: maoa (107673703), 107678040, 107688586, 107695498.
3. N4-Acetylaminobutanal => 4-Acetamidobutanoate. N4-Acetylaminobutanal + NAD+ + H2O <=> 4-Acetamidobutanoate + NADH + H+ (R05050, EC 1.2.1.3). Catalysed by aldehyde dehydrogenase (NAD+): 107657568, 107658477, 107661754, 107662045, aldh3a2a (107662794), 107693504, 107702922, 107704805; aldehyde dehydrogenase family 9 member A1: 107668102, aldh9a1b (107681718), 107695268; aldehyde dehydrogenase family 7 member A1: aldh7a1 (107657454).
4. 4-Acetamidobutanoate => 4-Aminobutanoate. Reaction R01987. No gene is listed for this step.

Reaction sequence 6 (genes listed for only part of it):
1. L-Arginine => Agmatine. Reaction R00566. No gene is listed for this step.
2. Agmatine => Putrescine. Reaction R01157. No gene is listed for this step.
3. New starting compound: S-Adenosyl-L-methionine => S-Adenosylmethioninamine. S-Adenosyl-L-methionine + H+ <=> S-Adenosylmethioninamine + CO2 (R00178, EC 4.1.1.50). Catalysed by S-adenosylmethionine decarboxylase: 107653156, 107660518, 107660524.
4. S-Adenosylmethioninamine + Putrescine => Spermidine. S-Adenosylmethioninamine + Putrescine <=> 5'-Methylthioadenosine + Spermidine (R01920, EC 2.5.1.16). Catalysed by spermidine synthase: 107681959, 107695748.

Further reactions:
* L-Glutamate 5-semialdehyde => L-Glutamate. L-Glutamate 5-semialdehyde + NADP+ + H2O <=> L-Glutamate + NADPH + H+ (R13148, EC 1.2.1.88). Catalysed by 1-pyrroline-5-carboxylate dehydrogenase: aldh4a1 (107701990).
* L-Arginine => N(omega)-Hydroxyarginine. L-Arginine + Oxygen + NADPH + H+ <=> N(omega)-Hydroxyarginine + NADP+ + H2O (R00558, EC 1.14.13.39). Catalysed by nitric-oxide synthase, brain: 107668720, nos1 (107704495); nitric-oxide synthase, inducible: 107660266, 107666185, nos2b (107683435).
* N(omega)-Hydroxyarginine => Nitric oxide. NADPH + 2 N(omega)-Hydroxyarginine + 2 Oxygen + H+ <=> NADP+ + 2 Nitric oxide + 2 L-Citrulline + 2 H2O (R00111, EC 1.14.13.39). Catalysed by nitric-oxide synthase, brain: 107668720, nos1; nitric-oxide synthase, inducible: 107660266, 107666185, nos2b.
* 4-Guanidinobutanoate <=> 4-Aminobutanoate. 4-Guanidinobutanoate + H2O <=> 4-Aminobutanoate + Urea (R01990, EC 3.5.3.7). Catalysed by taurocyamine/4-guanidinobutanoate/3-guanidinopropanoate hydrolase: agmat (107664256).
* 4-Aminobutanoate => 4-Guanidinobutanoate. L-Arginine + 4-Aminobutanoate <=> L-Ornithine + 4-Guanidinobutanoate (R01989, EC 2.1.4.1). Catalysed by glycine amidinotransferase: 107665388, gatm.
* 4-Aminobutanoate => Homocarnosine. Homocarnosine + H2O <=> 4-Aminobutanoate + L-Histidine (R01992, EC 3.4.13.18). Catalysed by cytosolic nonspecific dipeptidase: 107688323, 107696911.
* Putrescine => 4-Aminobutyraldehyde. Putrescine + Oxygen + H2O <=> 4-Aminobutyraldehyde + Ammonia + Hydrogen peroxide (R01151, EC 1.4.3.22). Catalysed by diamine oxidase: 107667202, 107687273.
* 4-Aminobutyraldehyde => 4-Aminobutanoate. 4-Aminobutyraldehyde + NADP+ + H2O <=> 4-Aminobutanoate + NADPH + H+ (R01986, EC 1.2.1.3). Catalysed by aldehyde dehydrogenase (NAD+): 107657568, 107658477, 107661754, 107662045, aldh3a2a, 107693504, 107702922, 107704805; aldehyde dehydrogenase family 9 member A1: 107668102, aldh9a1b, 107695268; aldehyde dehydrogenase family 7 member A1: aldh7a1.
* 4-Aminobutyraldehyde => 4-Aminobutanoate. 4-Aminobutyraldehyde + NAD+ + H2O <=> 4-Aminobutanoate + NADH + H+ (R02549, EC 1.2.1.3). Catalysed by aldehyde dehydrogenase (NAD+): 107657568, 107658477, 107661754, 107662045, aldh3a2a, 107693504, 107702922, 107704805; aldehyde dehydrogenase family 9 member A1: 107668102, aldh9a1b, 107695268; aldehyde dehydrogenase family 7 member A1: aldh7a1.
* Putrescine => N-Acetylputrescine. Acetyl-CoA + Putrescine <=> CoA + N-Acetylputrescine (R01154, EC 2.3.1.57). Catalysed by diamine N-acetyltransferase: 107654216, 107654289, sat1a.1 (107654323), 107665519, 107665649, sat2a.1 (107683553), sat2b (107684390), 107701652, 107702052.
* S-Adenosylmethioninamine + Spermidine => Spermine. S-Adenosylmethioninamine + Spermidine <=> 5'-Methylthioadenosine + Spermine (R02869, EC 2.5.1.22). Catalysed by spermine synthase: 107669379, 107700049.
* Spermine => Spermidine. Spermine + Oxygen + H2O <=> Spermidine + 3-Aminopropanal + Hydrogen peroxide (R09076, EC 1.5.3.16). Catalysed by spermine oxidase: 107689473, 107692173, 107699439.
* L-Glutamate 5-semialdehyde => L-Glutamate. L-Glutamate 5-semialdehyde + NAD+ + H2O <=> L-Glutamate + NADH + H+ (R00245, EC 1.2.1.88). Catalysed by 1-pyrroline-5-carboxylate dehydrogenase: aldh4a1.
* (S)-1-Pyrroline-5-carboxylate => L-Glutamate. (S)-1-Pyrroline-5-carboxylate + NAD+ + 2 H2O <=> L-Glutamate + NADH + H+ (R00707, EC 1.2.1.88). Catalysed by 1-pyrroline-5-carboxylate dehydrogenase: aldh4a1.
* L-Proline => Hydroxyproline. L-Proline + 2-Oxoglutarate + Oxygen <=> Hydroxyproline + Succinate + CO2 (R01252, EC 1.14.11.2). Catalysed by prolyl 4-hydroxylase: 107660253, 107660410, 107661679, 107668593, 107671120, p4ha3 (107672412), 107684765, 107692857, 107692885, 107692979, 107694065.
* Hydroxyproline => L-1-Pyrroline-3-hydroxy-5-carboxylate. Hydroxyproline + Quinone <=> L-1-Pyrroline-3-hydroxy-5-carboxylate + Hydroquinone (R03295, EC 1.5.5.3). Catalysed by hydroxyproline dehydrogenase: prodh2 (107693688).
* L-1-Pyrroline-3-hydroxy-5-carboxylate => Hydroxyproline. Hydroxyproline + NAD+ <=> L-1-Pyrroline-3-hydroxy-5-carboxylate + NADH + H+ (R03291, EC 1.5.1.2). Catalysed by pyrroline-5-carboxylate reductase: 107657373, 107671247, pycr3, 107675279.
* L-1-Pyrroline-3-hydroxy-5-carboxylate => Hydroxyproline. Hydroxyproline + NADP+ <=> L-1-Pyrroline-3-hydroxy-5-carboxylate + NADPH + H+ (R03293, EC 1.5.1.2). Catalysed by pyrroline-5-carboxylate reductase: 107657373, 107671247, pycr3, 107675279.
* L-4-Hydroxyglutamate semialdehyde => L-erythro-4-Hydroxyglutamate. L-erythro-4-Hydroxyglutamate + NADH + H+ <=> L-4-Hydroxyglutamate semialdehyde + NAD+ + H2O (R05051, EC 1.2.1.88). Catalysed by 1-pyrroline-5-carboxylate dehydrogenase: aldh4a1.
* L-erythro-4-Hydroxyglutamate => (4R)-4-Hydroxy-2-oxoglutarate. L-erythro-4-Hydroxyglutamate + 2-Oxoglutarate <=> (4R)-4-Hydroxy-2-oxoglutarate + L-Glutamate (R05052, EC 2.6.1.1). Catalysed by aspartate aminotransferase, cytoplasmic: 107665595, 107702745, 107702805; aspartate aminotransferase, mitochondrial: 107672286, got2a (107694944), got2b (107695336), 107702190.
* (4R)-4-Hydroxy-2-oxoglutarate => Glyoxylate + Pyruvate. (4R)-4-Hydroxy-2-oxoglutarate <=> Pyruvate + Glyoxylate (R00471, EC 4.1.3.16). Catalysed by 4-hydroxy-2-oxoglutarate aldolase: hoga1 (107663482).
* L-1-Pyrroline-3-hydroxy-5-carboxylate => L-erythro-4-Hydroxyglutamate. L-1-Pyrroline-3-hydroxy-5-carboxylate + NAD+ + 2 H2O <=> L-erythro-4-Hydroxyglutamate + NADH + H+ (R04444, EC 1.2.1.88). Catalysed by 1-pyrroline-5-carboxylate dehydrogenase: aldh4a1.
* L-1-Pyrroline-3-hydroxy-5-carboxylate => L-erythro-4-Hydroxyglutamate. L-1-Pyrroline-3-hydroxy-5-carboxylate + NADP+ + 2 H2O <=> L-erythro-4-Hydroxyglutamate + NADPH + H+ (R04445, EC 1.2.1.88). Catalysed by 1-pyrroline-5-carboxylate dehydrogenase: aldh4a1.
* D-Proline => 1-Pyrroline-2-carboxylate. D-Proline + Oxygen <=> 1-Pyrroline-2-carboxylate + Hydrogen peroxide (R02894, EC 1.4.3.3). Catalysed by D-amino-acid oxidase: 107654625, 107696048.
* Peptide => L-Proline. Peptide + H2O <=> L-Proline + Peptide (R00135, EC 3.4.11.5). Catalysed by cytosol aminopeptidase: 107656223, 107702362.
* trans-3-Hydroxy-L-proline => 1-Pyrroline-2-carboxylate. trans-3-Hydroxy-L-proline <=> 1-Pyrroline-2-carboxylate + H2O (R04374, EC 4.2.1.77). Catalysed by trans-L-3-hydroxyproline dehydratase: 107684001.

The pathway described above: Arginine and proline metabolism - Sinocyclocheilus anshuiensis
KEGG pathway sanh00330
Class: Metabolism > Amino acid metabolism

Modules complete in this genome:
* Polyamine biosynthesis, arginine => ornithine => putrescine (M00134)
* GABA biosynthesis, eukaryotes, putrescine => GABA (M00135)
* Creatine pathway (M00047)
* Proline biosynthesis, glutamate => proline (M00015)
* Proline degradation, proline => glutamate (M00970)
* Proline metabolism (M00972)
